Predicted complex NDT80-UGA1
Organism: Saccharomyces cerevisiae S288C
Complex Portal accession: CPX-27641

Components:
UGA1 (4-aminobutyrate aminotransferase, UniProt P17649)
NDT80 (Meiosis-specific transcription factor NDT80, UniProt P38830)

Evidence: machine learning method evidence used in automatic assertion (ECO:0008004)